RNA processing > pre-mRNA splicing > spliceosome assembly and disassembly > RNA helicase activities > RNA helicase (Brr2)
Secale cereale, MapMan bin assignment (PLAZA 5.0)

Identifier: 16.2.7.1.4
Parent bin: RNA processing > pre-mRNA splicing > spliceosome assembly and disassembly > RNA helicase activities

Genes assigned to this bin (5):
- GWHGASIY023792
- GWHGASIY002741
- GWHGASIY023672
- GWHGASIY020761
- GWHGASIY038130
